DNA replication Initiation

Organism: Corchorus capsularis
Source: Plant Reactome R-CCP-9675824; GO: DNA replication initiation (GO:0006270)

Inferred computationally, by protein orthology, from the curated rice pathway; names of forms and residue numbers follow that pathway's proteins.

Parent pathway: Synthesis of DNA

Steps, following the curated links (steps without a link are placed after those that make their inputs):

1. Formation of GINS complex
Reaction: CCACVL1_27911 + CCACVL1_25177 + Homologues of PSF3 + Homologues of SLD5 -> GINS complex
Takes place in: nucleoplasm
Where:
  Homologues of PSF3 = any of CCACVL1_01869, CCACVL1_30622, CCACVL1_20977
  Homologues of SLD5 = any of CCACVL1_28603, CCACVL1_12856
  GINS complex = complex of CCACVL1_27911, CCACVL1_25177, Homologues of PSF3, Homologues of SLD5
Followed by: step 2

2. Recruitment of multiple proteins at replication fork
Reaction: CCACVL1_09403 + GINS complex + MCM2-7 + Replication Fork -> Unwinding complex at replication fork
Takes place in: nucleoplasm
Where:
  MCM2-7 = complex of CCACVL1_25961, CCACVL1_21067, Ghost homologue of MCM4, CCACVL1_23205, CCACVL1_19768, Ghost homologue of MCM7
  Unwinding complex at replication fork = complex of Replication Fork, CCACVL1_09403, GINS complex, MCM2-7

3. Synthesis of 6-10 nucelotide RNA primer at origin
Reaction: DNA polymerase alpha:primase:POLE:origin complex + NTP -> POLE + RNA primer:origin duplex:DNA polymerase alpha:primase complex
Takes place in: nucleoplasm
Catalyst: DNA polymerase alpha:primase:POLE:origin complex, DNA-directed RNA polymerase activity (EC 2.7.7.6)
Where:
  DNA polymerase alpha:primase:POLE:origin complex = complex of CCACVL1_26393, CCACVL1_24173, CCACVL1_24068, Ghost homologue of POLA4, CCACVL1_04499, Ghost homologue of POLE1, 2 Ghost homologue of POLE2, origin of replication
  NTP = any of ATP, CTP, GTP, UTP
  POLE = complex of CCACVL1_04499, Ghost homologue of POLE2
  RNA primer:origin duplex:DNA polymerase alpha:primase complex = complex of RNA primer, origin of replication, DNA polymerase alpha:primase
  DNA polymerase alpha:primase = complex of CCACVL1_26393, CCACVL1_24173, CCACVL1_24068, Ghost homologue of POLA4
Follows, from another pathway: Binding of DNA polymerase alpha:primase at origin (in Activation of pre-replication complex)
Followed by: step 4

4. Synthesis of 20 nucelotide primer at origin
Reaction: RNA primer:origin duplex:DNA polymerase alpha:primase complex + dATP + dCTP + dGTP + dTTP -> RNA primer:origin duplex:DNA primer
Takes place in: nucleoplasm
Catalyst: DNA polymerase alpha:primase, DNA-directed DNA polymerase activity (EC 2.7.7.7)
Where:
  RNA primer:origin duplex:DNA primer = complex of DNA primer, RNA primer:origin duplex:DNA polymerase alpha:primase complex
Leads on, in another pathway, to: Binding of RFC (in Leading strand synthesis)

5. MCM2-7 mediated fork unwinding
Reaction: Replication Fork -> Unwound Replication Fork
Takes place in: nucleoplasm
Catalyst: MCM2-7, helicase activity
Leads on, in another pathway, to: Leading strand synthesis; Lagging strand synthesis

Members (16): CCACVL1_01869, CCACVL1_04499, CCACVL1_09403, CCACVL1_12856, CCACVL1_19768, CCACVL1_20977, CCACVL1_21067, CCACVL1_23205, CCACVL1_24068, CCACVL1_24173, CCACVL1_25177, CCACVL1_25961, CCACVL1_26393, CCACVL1_27911, CCACVL1_28603, CCACVL1_30622